One subsystem of EMBL GEMs Chryseobacterium caeni DSM 17710, a genome-scale metabolic model of Chryseobacterium caeni DSM 17710: 4 reactions and 3 genes.
The model file names no subsystems; reactions are grouped by the subsystem or pathway that their identifiers have in BiGG, VMH, KEGG or MetaCyc, so a group may be only a fragment of its pathway.

1. Dihydrodipicolinate reductase (NADH) reversible, EC 1.3.1.26
   2,3-Dihydrodipicolinate + H+ + NADH ⇌ NAD+ + 2,3,4,5-Tetrahydrodipicolinate  (cytosol)
   Genes: WP_027382427.1

2. L-2,3,4,5-tetrahydrodipicolinate N2-acetyltransferase, EC 2.3.1.89
   Acetyl-CoA + H2O + 2,3,4,5-Tetrahydrodipicolinate → CoA + N-Acetyl-L-2-amino-6-oxopimelate  (cytosol)
   Genes: WP_027383231.1

3. E N-acetyl-L,L-diaminopimelate aminotransferase, EC 2.6.1.-
   L-Glutamate + N-Acetyl-L-2-amino-6-oxopimelate ⇌ 2-Oxoglutarate + N6-Acetyl-LL-2,6-diaminoheptanedioate  (cytosol)
   Genes: WP_027384419.1

4. N-acetyl-L,L-diaminopimelate deacetylase, EC 3.5.1.47
   H2O + N6-Acetyl-LL-2,6-diaminoheptanedioate ⇌ LL-2,6-Diaminoheptanedioate + Acetate  (cytosol)

Genes: WP_027384419.1, WP_027382427.1, WP_027383231.1

Subsystem: Lysine biosynthesis